Chorismate biosynthesis in Thermaurantimonas aggregans

Class: Metabolic intermediate biosynthesis. Proteins placed by automatic annotation (unreviewed entries).

Sub-pathway: chorismate from D-erythrose 4-phosphate and phosphoenolpyruvate
Step 3 of 7: 3-dehydroquinate dehydratase (EC 4.2.1.10). Genes: aroQ (JCM31826_11950, A0A401XL38)
  3-dehydroquinate = 3-dehydroshikimate + H2O [RHEA:21096]
Step 5 of 7: shikimate kinase (EC 2.7.1.71). Genes: aroK (JCM31826_15540, A0A401XM45)
  shikimate + ATP = 3-phosphoshikimate + ADP + H(+) [RHEA:13121]
Step 6 of 7: 3-phosphoshikimate 1-carboxyvinyltransferase (EC 2.5.1.19). Genes: aroA (JCM31826_10230, A0A401XKP2)
  3-phosphoshikimate + phosphoenolpyruvate = 5-O-(1-carboxyvinyl)-3-phosphoshikimate + phosphate [RHEA:21256]
Step 7 of 7: chorismate synthase (EC 4.2.3.5). Genes: aroC (JCM31826_13460, A0A401XLJ8)
  5-O-(1-carboxyvinyl)-3-phosphoshikimate = chorismate + phosphate [RHEA:21020]
